Heme A biosynthesis in Jiella endophytica

Class: Porphyrin-containing compound metabolism. Proteins placed by automatic annotation (unreviewed entries).

Sub-pathway: heme A from heme O
Step 1 of 1: heme a synthase (EC 1.17.99.9). Genes: ctaA (E3C22_03175, A0A4Y8RT50)
  Fe(II)-heme o + 2 A + H2O = Fe(II)-heme a + 2 AH2 [RHEA:63388]
